L-leucine biosynthesis in Lancefieldella parvula DSM 20469

Class: Amino-acid biosynthesis. Proteins placed by automatic annotation (unreviewed entries).

Sub-pathway: L-leucine from 3-methyl-2-oxobutanoate
Step 4 of 4: branched-chain-amino-acid transaminase (EC 2.6.1.42). Genes: Apar_1071 (C8W7Q8)
  L-valine + 2-oxoglutarate = 3-methyl-2-oxobutanoate + L-glutamate [RHEA:24813]
  L-leucine + 2-oxoglutarate = 4-methyl-2-oxopentanoate + L-glutamate [RHEA:18321]
  L-isoleucine + 2-oxoglutarate = (S)-3-methyl-2-oxopentanoate + L-glutamate [RHEA:24801]
